# Phenazine biosynthesis - Sulfitobacter pontiacus
KEGG pathway spot00405
Organism: Sulfitobacter pontiacus (Prokaryotes > Bacteria > Alphaproteobacteria > Sulfitobacter)
Derived from the reference map by orthology, which does not show that the pathway is active here.
Only part of this genome's gene assignments is listed here.
Class: Metabolism > Biosynthesis of other secondary metabolites

Reactions:
- 5-Methylphenazine-1-carboxylate => Pyocyanine. 5-Methylphenazine-1-carboxylate + NADH + Oxygen <=> Pyocyanine + NAD+ + CO2 + H2O (R11346, EC 1.14.13.218). Catalysed by 5-methylphenazine-1-carboxylate 1-monooxygenase: G6548_14995.
- Chorismate => Anthranilate. Chorismate + L-Glutamine <=> Anthranilate + Pyruvate + L-Glutamate (R00986, EC 4.1.3.27). Catalysed by anthranilate synthase component I: G6548_10795; anthranilate synthase component II: G6548_10810.
- Phenazine-1-carboxylate => 1-Hydroxyphenazine. Phenazine-1-carboxylate + NADH + Oxygen + H+ <=> 1-Hydroxyphenazine + NAD+ + CO2 + H2O (R11578, EC 1.14.13.218). Catalysed by 5-methylphenazine-1-carboxylate 1-monooxygenase: G6548_14995.
